Organism: Rattus norvegicus (translated from human by orthology)
Modification: phosphorylation
Evidence: text mining, prediction, high-throughput screens or automatic expansion of pathway diagrams; not curated as such by hand; the effect may be indirect

Proteins and sites reported downstream:
- Ptk2: Tyr397 [Sparser; PMID 21544092]

Upstream protein: M0RD17